# Two-component system - Halorussus limi
KEGG pathway halx02020
Organism: Halorussus limi (Prokaryotes > Archaea > Methanobacteriota > Halorussus)
The steps and any description are KEGG's general ones. This genome's genes are matched to them by orthology.
Class: Environmental Information Processing > Signal transduction

[Interactions and regulation (reference wiring, genes placed by orthology)]
The complex of M0R89_12580 [cheA]/M0R89_17930 [cheA] + M0R89_01955 [mcp] group (M0R89_01955 [mcp], M0R89_11675 [mcp], M0R89_12880 [mcp], M0R89_15860 [mcp], M0R89_17815 [mcp]) + M0R89_12885 [cheW]/M0R89_17840 [cheW]/M0R89_17945 [cheW] activates cheY/M0R89_01430 [cheY]/M0R89_12585 [cheY] and cheB by phosphorylation.
cheB inhibits M0R89_01955 [mcp] group by demethylation.
M0R89_17910 [cheR] activates M0R89_01955 [mcp] group by methylation.

[Genes]
M0R89_19360: alkaline phosphatase D family protein [K01113; EC 3.1.3.1]
M0R89_02230: PstS family phosphate ABC transporter substrate-binding protein [K02040]
M0R89_15695: substrate-binding domain-containing protein [K02040]
M0R89_22710: PstS family phosphate ABC transporter substrate-binding protein [K02040]
M0R89_22715: PstS family phosphate ABC transporter substrate-binding protein [K02040]
M0R89_18980: tripartite tricarboxylate transporter substrate binding protein [K07795]
M0R89_01635: COX15/CtaA family protein [K02259; EC 1.17.99.9]
M0R89_16645: CoA ester lyase [K01644; EC 4.1.3.34]
M0R89_00405: triphosphoribosyl-dephospho-CoA synthase [K05966; EC 2.4.2.52]
M0R89_12860: OFA family MFS transporter [K08177]
M0R89_04600: molybdopterin-dependent oxidoreductase [K00370; EC 1.7.5.1, 1.7.99.-]
M0R89_04605: selenate reductase [K00371; EC 1.7.5.1, 1.7.99.-]
glnA (M0R89_05150): type I glutamate--ammonia ligase [K01915; EC 6.3.1.2]
M0R89_14495: thiolase family protein [K00626; EC 2.3.1.9]
M0R89_16945: 3-ketoacyl-CoA thiolase [K00626; EC 2.3.1.9]
M0R89_17155: thiolase domain-containing protein [K00626; EC 2.3.1.9]
M0R89_17910: protein-glutamate O-methyltransferase CheR [K00575; EC 2.1.1.80]
M0R89_01955: methyl-accepting chemotaxis protein [K03406]
M0R89_11675: methyl-accepting chemotaxis protein [K03406]
M0R89_12880: DUF2203 family protein [K03406]
M0R89_15860: methyl-accepting chemotaxis protein [K03406]
M0R89_17815: methyl-accepting chemotaxis protein [K03406]
M0R89_12885: chemotaxis protein CheW [K03408]
M0R89_17840: chemotaxis protein CheW [K03408]
M0R89_17945: chemotaxis protein CheW [K03408]
M0R89_12580: ATP-binding protein [K03407; EC 2.7.13.3]
M0R89_17930: chemotaxis protein CheA [K03407; EC 2.7.13.3]
M0R89_01430: response regulator [K03413]
M0R89_12585: response regulator [K03413]
cheY (M0R89_17940): chemotaxis protein CheY [K03413]
cheB (M0R89_17935): chemotaxis-specific protein-glutamate methyltransferase CheB [K03412; EC 3.1.1.61, 3.5.1.44]
M0R89_07330: cytochrome ubiquinol oxidase subunit I [K00425; EC 7.1.1.7]
M0R89_07325: cytochrome d ubiquinol oxidase subunit II [K00426; EC 7.1.1.7]
wecB (M0R89_17775): UDP-N-acetylglucosamine 2-epimerase (non-hydrolyzing) [K01791; EC 5.1.3.14]
wecB (M0R89_20545): UDP-N-acetylglucosamine 2-epimerase (non-hydrolyzing) [K01791; EC 5.1.3.14]
M0R89_20540: nucleotide sugar dehydrogenase [K02472; EC 1.1.1.336]
